Borrelia hermsii DAH-2E7
========================

Carbohydrate-active enzymes of this genome, by CAZy family (locus or protein name [GenBank protein]).
Taxonomy ID: 140
Lineage: cellular organisms; Bacteria; Pseudomonadati; Spirochaetota; Spirochaetia; Spirochaetales; Borreliaceae; Borrelia
Glycoside Hydrolases (GH) in 7 proteins; GlycosylTransferases (GT) in 6 proteins; Carbohydrate Esterases (CE) in 1 proteins; Carbohydrate-Binding Modules (CBM) in 3 proteins

GH3 (2): A0V01_01205 [AMR75818.1]; A0V01_00010 [AMR75024.1]
GH23 (1): A0V01_03040 [AMR75569.1]
GH63 (1): A0V01_02470 [AMR75459.1]
GH77 (1): A0V01_03530 [AMR75659.1]
GH170 (1): A0V01_04790 [AMR75931.1]
GHnc (1): A0V01_01685 [AMR75321.1]
GT2 (1): A0V01_01445 [AMR75278.1]
GT4 (1): A0V01_02070 [AMR75390.1]
GT28 (1): A0V01_00435 [AMR75102.1]
GT51 (1): A0V01_00625 [AMR75134.1]
GT119 (2): A0V01_00690 (RodA) [AMR75147.1]; A0V01_02825 (FtsW) [AMR75528.1]
CE9 (1): A0V01_03590 [AMR75671.1]
CBM50 (1): A0V01_00460 [AMR75107.1]
CBM50+CBM50 (1): A0V01_03025 [AMR75566.1]
CBM50+CBM50+CBM50+CBM50+CBM50 (1): A0V01_01175 [AMR75232.1]